Vesicle trafficking > post-Golgi trafficking > vesicle tethering > RAB5-RAB7-dependent pathway > RAB5 canonical effector (EREX)
Brassica oleracea, MapMan bin assignment (PLAZA 5.0)

Identifier: 22.3.4.5.3
Parent bin: Vesicle trafficking > post-Golgi trafficking > vesicle tethering > RAB5-RAB7-dependent pathway

Genes assigned to this bin (3):
- BolC1t00674H
- BolC1t04806H
- BolC7t46358H
